Phagosome - Nasonia vitripennis (jewel wasp)
KEGG pathway nvi04145
Organism: Nasonia vitripennis (jewel wasp) (Eukaryotes > Animals > Insects > Hymenoptera)
The steps and any description are KEGG's general ones. This genome's genes are matched to them by orthology.
Class: Cellular Processes > Transport and catabolism

Phagocytosis is the process of taking in relatively large particles by a cell, and is a central mechanism in the tissue remodeling, inflammation, and defense against infectious agents. A phagosome is formed when the specific receptors on the phagocyte surface recognize ligands on the particle surface. After formation, nascent phagosomes progressively acquire digestive characteristics. This maturation of phagosomes involves regulated interaction with the other membrane organelles, including recycling endosomes, late endosomes and lysosomes. The fusion of phagosomes and lysosomes releases toxic products that kill most bacteria and degrade them into fragments. However, some bacteria have strategies to escape the bactericidal mechanisms associated with phagocytosis and survive within host phagocytes.

Interactions and regulation (reference wiring, genes placed by orthology)
- Rab5 binds Pi3K59F.
- The complex of Dhc64C/sw/Dlic + Rab7 binds the complex of 100116270 [TUBA] group (100116270 [TUBA], 100117239 [TUBA], 100119612 [TUBA], 100123147 [TUBA]) + 100113958 [TUBB] group (100113958 [TUBB], 100114292 [TUBB], 100116329 [TUBB], 100116454 [TUBB], 100119733 [TUBB]).
- 100116270 [TUBA] group binds 100113958 [TUBB] group.

Genes
- Syx7 (100122560): syntaxin-12 [K08488]
- Arp1 (100116604): actin related protein 1 [K05692]
- 100116889: actin, muscle [K05692]
- 100117379: actin-3 [K05692]
- 100117792: actin, clone 205 [K05692]
- shi (100120115): dynamin isoform X3 [K01528; EC 3.6.5.5]
- Syx18 (100114640): syntaxin-18 [K08492]
- Sec22 (100119676): vesicle-trafficking protein SEC22b [K08517]
- Pi3K92E (100115810): phosphatidylinositol 4,5-bisphosphate 3-kinase catalytic subunit delta isoform [K00922; EC 2.7.1.153]
- Pi3K21B (100122747): phosphatidylinositol 3-kinase regulatory subunit alpha isoform X2 [K02649]
- Gapvd1 (100122298): GTPase-activating protein and VPS9 domain-containing protein 1 isoform X1 [K27566]
- Rabex-5 (100123864): rab5 GDP/GTP exchange factor [K20131]
- Rab5 (100119168): ras-related protein Rab-5C isoform X2 [K07888, K07889]
- Pi3K59F (100119508): phosphatidylinositol 3-kinase catalytic subunit type 3 isoform X1 [K00914; EC 2.7.1.137]
- Hrs (100123769): hepatocyte growth factor-regulated tyrosine kinase substrate isoform X1 [K12182]
- 100121100: V-type proton ATPase catalytic subunit A [K02145; EC 7.1.2.2]
- 100121759: V-type proton ATPase catalytic subunit A-like [K02145; EC 7.1.2.2]
- Vha55 (100116861): V-type proton ATPase subunit B [K02147]
- Vha44 (100679877): V-type proton ATPase subunit C isoform X1 [K02148]
- Vha36-1 (100119832): V-type proton ATPase subunit D [K02149]
- Vha26 (100115358): V-type proton ATPase subunit E [K02150]
- Vha14-1 (100113561): V-type proton ATPase subunit F [K02151]
- Vha13 (100119565): V-type proton ATPase subunit G [K02152]
- 100116059: V-type proton ATPase subunit e 2 [K02153]
- Vha100-1 (100116803): V-type proton ATPase 116 kDa subunit a isoform X4 [K02154]
- Vha100-2 (100121052): V-type proton ATPase 116 kDa subunit a isoform X1 [K02154]
- 100122361: V-type proton ATPase 116 kDa subunit a-like [K02154]
- VhaAC39-1 (100117789): V-type proton ATPase subunit d [K02146]
- VhaSFD (100121857): V-type proton ATPase subunit H isoform X5 [K02144]
- Vha16 (100115147): V-type proton ATPase 16 kDa proteolipid subunit [K02155]
- VhaPPA1-1 (100114758): V-type proton ATPase 21 kDa proteolipid subunit [K03661]
- 103318045: V-type proton ATPase subunit S1 [K03662]
- Mon1 (100123196): vacuolar fusion protein MON1 homolog A [K20195]
- Ccz1 (100679066): vacuolar fusion protein CCZ1 homolog isoform X1 [K27045]
- Rab7 (100114458): ras-related protein Rab-7a [K07897; EC 3.6.5.2]
- 100124041: oxysterol-binding protein-related protein 2 isoform X3 [K20174]
- Dhc64C (100116365): dynein heavy chain, cytoplasmic isoform X1 [K10413]
- sw (100122948): cytoplasmic dynein 1 intermediate chain isoform X25 [K10415]
- Dlic (100122511): cytoplasmic dynein 1 light intermediate chain 1 isoform X1 [K10416]
- 100121423: cytoplasmic dynein 2 light intermediate chain 1 [K10417]
- DLC-A (100116585): dynein light chain A [K10418]
- robl (100117753): roadblock [K10419]
- Dlc90F (100113670): tctex1 domain-containing protein 1 [K10420]
- DCTN1-p150 (100123855): dynactin subunit 1 isoform X6 [K04648]
- DCTN2-p50 (100122883): dynactin subunit 2 [K10424]
- Dctn3 (100114878): dynactin subunit 3 [K10425]
- DCTN4-p62 (100120208): dynactin subunit 4 [K10426]
- DCTN5-p25 (100119091): dynactin subunit 5 [K10427]
- DCTN6-p27 (100170012): dynactin subunit 6 [K10428]
- Arp1 (100114531): actin-related protein 1 isoform X1 [K16575]
- Arp10 (100114236): actin related protein 11 [K16576]
- 100116270: tubulin alpha-1 chain isoform X2 [K07374]
- 100117239: tubulin alpha-1B chain-like isoform X1 [K07374]
- 100119612: tubulin alpha-1 chain [K07374]
- 100123147: tubulin alpha-1 chain [K07374]
- 100113958: tubulin beta chain [K07375]
- 100114292: tubulin beta-4 chain [K07375]
- 100116329: tubulin beta-1 chain [K07375]
- 100116454: tubulin beta chain-like isoform X1 [K07375]
- 100119733: tubulin beta chain [K07375]
- Vps39 (100122630): vam6/Vps39-like protein [K20183]
- Vps11 (100117720): vacuolar protein sorting-associated protein 11 homolog isoform X1 [K20179]
- lt (100118044): vacuolar protein sorting-associated protein 41 homolog [K20184]
- Vps16A (100118173): vacuolar protein sorting 16 homolog A [K20180]
- dor (100115731): vacuolar protein sorting-associated protein 18 homolog isoform X2 [K20181]
- car (100119628): vacuolar protein sorting-associated protein 33A isoform X1 [K20182]
- Lamp1 (100122692): lysosome-associated membrane glycoprotein 1 [K06528]
- fab1 (100122133): 1-phosphatidylinositol 3-phosphate 5-kinase isoform X2 [K00921; EC 2.7.1.150]
- Nos (100313941): nitric oxide synthase [K13240; EC 1.14.13.39]
- 100120611: cathepsin L [K01365; EC 3.4.22.15]
- 100121702: cathepsin L1 isoform X1 [K01365; EC 3.4.22.15]
- 103316630: cathepsin L1 [K01365; EC 3.4.22.15]
- 100114169: lysosomal aspartic protease [K01379; EC 3.4.23.5]
- 100116333: lysosomal aspartic protease-like [K01379; EC 3.4.23.5]
- 100114093: protein transport protein Sec61 subunit alpha isoform X1 [K10956]
- 100114600: protein transport protein Sec61 subunit alpha [K10956]
- Sec61beta (100113628): protein transport protein Sec61 subunit beta [K09481]
- 100113939: protein transport protein Sec61 subunit gamma [K07342]
- Calr (100116123): calreticulin precursor [K08057]
- 100124226: calnexin isoform X2 [K08054]
- 100117172: integrin beta-PS [K05719]
- 100122781: integrin beta-PS [K05719]
- 100123927: integrin beta-PS [K05719]
- Tsp (100114667): cartilage oligomeric matrix protein isoform X2 [K04659]
- 100120969: protein croquemort isoform X2 [K13885]
- 100122995: sensory neuron membrane protein 1 [K13885]
- 100123070: sensory neuron membrane protein 1 [K13885]
- Mtl (100115463): ras-related C3 botulinum toxin substrate 1 [K04392]
- Rac1 (100124157): ras-related protein Rac1 [K04392]
- 100301486: rho-like [K04392]
- Rubicon (100122809): run domain Beclin-1-interacting and cysteine-rich domain-containing protein isoform X1 [K19330]
- Atg6 (100117105): beclin-1-like protein isoform X1 [K08334]
- Uvrag (100123389): UV radiation resistance-associated gene protein [K21249]
- Vps15 (100119152): phosphoinositide 3-kinase regulatory subunit 4 isoform X2 [K08333; EC 2.7.11.1]
- Atg8a (100679003): gamma-aminobutyric acid receptor-associated protein [K08341]
- 116416799: microtubule-associated proteins 1A/1B light chain 3B [K10435]
- Atg4a (100170109): autophagy-specific gene 4 [K08342; EC 3.4.22.-]
- Atg5 (100121532): autophagy protein 5 [K08339]
- Atg12 (100115078): autophagy protein 12-like [K08336]
- Atg16 (100119823): autophagy-related protein 16 isoform X2 [K17890]
- Atg7 (100123917): ubiquitin-like modifier-activating enzyme ATG7 [K08337]
- Atg3 (100117868): ubiquitin-like-conjugating enzyme ATG3 [K08343]
- Rab27 (100122071): ras-related protein Rab-27A isoform X2 [K07885]
- Syb (100119212): vesicle-associated membrane protein 2 [K13504]
- nSyb (100121081): vesicle-associated membrane protein 2 isoform X2 [K13504]
- Vamp7 (100121408): vesicle-associated membrane protein 7 [K08515]
- 100114015: lysozyme c-1 [K13915; EC 3.2.1.17]
- 100117272: CD151 antigen [K06497]
- 100117457: CD63 antigen isoform X1 [K06497]
- 100121424: CD63 antigen [K06497]
- 100121443: CD63 antigen [K06497]
- 100121462: CD63 antigen [K06497]
- 100122611: aminopeptidase N [K11140; EC 3.4.11.2]
- superdeath (100124286): aminopeptidase Ey isoform X1 [K11140; EC 3.4.11.2]
- Alp12 (100116428): alkaline phosphatase [K01077; EC 3.1.3.1]
- 100119466: alkaline phosphatase 4 [K01077; EC 3.1.3.1]

Compounds on the reference map, across all species
1-Phosphatidyl-1D-myo-inositol 3-phosphate

Related pathways
- Lysosome; Endocytosis
